Organism: Balneicella halophila. Proteins placed by automatic annotation (unreviewed entries).

Sub-pathway: (S)-malate from fumarate
Step 1 of 1: fumarate hydratase (EC 4.2.1.2). Genes: fumC (C7377_1672, A0A7L4UN92)
  (S)-malate = fumarate + H2O [RHEA:12460]

Sub-pathway: isocitrate from oxaloacetate
Step 2 of 2: aconitate hydratase (EC 4.2.1.3). Genes: C7377_0439 (A0A7L4UR47)
  citrate = D-threo-isocitrate [RHEA:10336]

Sub-pathway: succinate from succinyl-CoA (ligase route)
Step 1 of 1: succinate--CoA ligase (ADP-forming) (EC 6.2.1.5); succinate--CoA ligase (GDP-forming) (EC 6.2.1.4). Genes: sucC (C7377_0048, A0A7L4UPU3), sucD (C7377_0047, A0A7L4UQH4)
  succinate + ATP + CoA = succinyl-CoA + ADP + phosphate [RHEA:17661]
  GTP + succinate + CoA = succinyl-CoA + GDP + phosphate [RHEA:22120]

Not placed at a step:
Other members. Genes: C7377_0628 (A0A7L4UTA2)

Pathway: tricarboxylic acid cycle (carbohydrate metabolism) in Balneicella halophila.
